Gut microbiome atlas model msp_1508: Glycerophospholipid metabolism
Organism: unclassified Ruminococcaceae (metagenomic species pangenome msp_1508)
5 reactions.
The model file names no subsystems; reactions are grouped by the subsystem or pathway that their identifiers have in BiGG, VMH, KEGG or MetaCyc, so a group may be only a fragment of its pathway.

reaction | equation | compartment | EC | gene rule | PMID
sn-Glycerol-3-phosphate:NAD+ 2-oxidoreductase | NADH + H+ + Glycerone-phosphate -> NAD + Glycerol-3-phosphate | cytosol | 1.1.1.8, 1.1.1.94, 1.1.1.261 | - | -
CDPdiacylglycerol:sn-glycerol-3-phosphate 3-phosphatidyltransferase | Glycerol-3-phosphate + CDP-diacylglycerol -> CMP + Phosphatidylglycerophosphate | cytosol | 2.7.8.5 | - | -
rxn06081 | CDP-diacylglycerol + Phosphatidylglycerol -> CMP + Cardiolipin | cytosol | 2.7.8.- | - | -
cardiolipin synthase | 2 Phosphatidylglycerol <-> Glycerol + Cardiolipin | cytosol | 2.7.8.- | - | -
rxn06233 | NADPH + H+ + Acylglycerone phosphate -> NADP + 1-Acyl-sn-glycerol 3-phosphate | cytosol | 1.1.1.101 | - | -